A KEGG organism pathway
Organism: Commensalibacter melissae ESL0284 (Prokaryotes > Bacteria > Alphaproteobacteria > Commensalibacter)
Projected from a reference pathway through KEGG orthologs, so not all of it need apply to this organism.

Genes
- cysE (GN303_02095): serine O-acetyltransferase [K00640; EC 2.3.1.30]
- GN303_02525: hypothetical protein [K13665]

The pathway described above: Exopolysaccharide biosynthesis - Commensalibacter melissae ESL0284
KEGG pathway comm00543
Class: Metabolism > Glycan biosynthesis and metabolism
